Putrescine degradation in Canis lupus familiaris

Class: Amine and polyamine degradation. Proteins placed by automatic annotation (unreviewed entries).

Sub-pathway: N-acetylputrescine from putrescine
Step 1 of 1: diamine N-acetyltransferase (EC 2.3.1.57). Genes: SAT1 (A0A8I3Q633)
  an alkane-alpha,omega-diamine + acetyl-CoA = an N-acetylalkane-alpha,omega-diamine + CoA + H(+) [RHEA:11116]
  spermidine + acetyl-CoA = N(1)-acetylspermidine + CoA + H(+) [RHEA:28150]
  spermine + acetyl-CoA = N(1)-acetylspermine + CoA + H(+) [RHEA:33099]
